# Chromatin organisation > DNA methylation > RNA-directed DNA methylation (RdDM) pathway > RNA polymerase-IV/V auxiliary factor (RDM4)

Organism: Brachypodium distachyon
Source: MapMan bin assignment (PLAZA 5.0)

Genes assigned to this bin (1):
- LOC100844821 (RNA-directed DNA methylation 4)

Identifier: 12.5.1.6
Parent bin: Chromatin organisation > DNA methylation > RNA-directed DNA methylation (RdDM) pathway
